Ligand: srpx2
Organism: Xenopus tropicalis

Receptors in cell-cell communication lists:
plaur: listed by ConnectomeDB2025; inferred from the human pair; PMID 19667118